FAD biosynthesis in Pseudidiomarina tainanensis

Class: Cofactor biosynthesis. Proteins placed by automatic annotation (unreviewed entries).

Sub-pathway: FAD from FMN
Step 1 of 1: FAD synthase (EC 2.7.7.2); riboflavin kinase (EC 2.7.1.26). Genes: SAMN04488070_1081 (A0A1I6GQK7), DET45_10859 (A0A317Q901)
  FMN + ATP + H(+) = FAD + diphosphate [RHEA:17237]
  riboflavin + ATP = FMN + ADP + H(+) [RHEA:14357]
